Organism: Micromonas commoda
Source: MapMan bin assignment (PLAZA 5.0)

Genes assigned to this bin (2):
- MCO02G484
- MCO03G555

MapMan bin: Coenzyme metabolism > tetrahydrofolate metabolism > tetrahydrofolate (THF) interconversions > 5,10-methenyl-THF synthetase
Identifier: 7.5.7.3
Parent bin: Coenzyme metabolism > tetrahydrofolate metabolism > tetrahydrofolate (THF) interconversions
